A KEGG organism pathway
Organism: Trematomus bernacchii (emerald rockcod) (Eukaryotes > Animals > Fishes > other Teleostei)
The steps and any description are KEGG's general ones. This genome's genes are matched to them by orthology.

Reactions:
* Phosphatidylcholine <=> Arachidonate. Phosphatidylcholine + H2O <=> 1-Acyl-sn-glycero-3-phosphocholine + Arachidonate (R01317, EC 3.1.1.4). Catalysed by secretory phospholipase A2: proca1 (117468912), 117472557, pla2g1b (117472681), pla2g3 (117476355), 117478946, 117478948, 117478949, 117478987, 117480992, pla2g12a (117481550), zgc:92162 (117493259); phospholipase B1, membrane-associated: plb1 (117472103), 117474604, 117486911; cytosolic phospholipase A2: 117469266, 117469267, 117476053, pla2g4ab (117495753); calcium-independent phospholipase A2: pla2g6 (117484388); HRAS-like suppressor 3: 117469955, 117476460, plaat1l (117486808), 117489361, 117497743, 117497745.
* Arachidonate => Prostaglandin G2. Arachidonate + 2 Oxygen <=> Prostaglandin G2 (R01590, EC 1.14.99.1). Catalysed by prostaglandin-endoperoxide synthase 1: 117473125, 117478781; prostaglandin-endoperoxide synthase 2: ptgs2b (117496002).
* Prostaglandin G2 => Prostaglandin H2. Prostaglandin H2 + Acceptor + H2O <=> Prostaglandin G2 + Reduced acceptor (R00073, EC 1.14.99.1). Catalysed by prostaglandin-endoperoxide synthase 1: 117473125, 117478781; prostaglandin-endoperoxide synthase 2: ptgs2b.
* Prostaglandin F2alpha => 15-Keto-prostaglandin F2alpha. Prostaglandin F2alpha + NAD+ <=> 15-Keto-prostaglandin F2alpha + NADH + H+ (R02683, EC 1.1.1.141). Catalysed by 15-hydroxyprostaglandin dehydrogenase (NAD): hpgd (117474914), 117490295, 117490296.
* Prostaglandin H2 <=> Prostaglandin E2 (R02265, EC 5.3.99.3). Catalysed by microsomal prostaglandin-E synthase 2: ptgesl (117472367); microsomal prostaglandin-E synthase 1: ptges (117476570); cytosolic prostaglandin-E synthase: ptges3b (117479544), ptges3a (117494447).
* Prostaglandin E2 => (5Z,13E)-11alpha-Hydroxy-9,15-dioxoprost-5,13-dienoate. Prostaglandin E2 + NAD+ <=> (5Z,13E)-11alpha-Hydroxy-9,15-dioxoprost-5,13-dienoate + NADH + H+ (R02580, EC 1.1.1.141). Catalysed by 15-hydroxyprostaglandin dehydrogenase (NAD): hpgd, 117490295, 117490296.
* (5Z,13E)-11alpha-Hydroxy-9,15-dioxoprost-5,13-dienoate => (5Z)-11alpha-Hydroxy-9,15-dioxoprostanoate. (5Z)-11alpha-Hydroxy-9,15-dioxoprostanoate + NAD+ <=> (5Z,13E)-11alpha-Hydroxy-9,15-dioxoprost-5,13-dienoate + NADH + H+ (R04556, EC 1.3.1.48). Catalysed by prostaglandin reductase 3: 117480219; prostaglandin reductase 1: ptgr1 (117498106); prostaglandin reductase 2: ptgr2 (117493880).
* (5Z,13E)-11alpha-Hydroxy-9,15-dioxoprost-5,13-dienoate => (5Z)-11alpha-Hydroxy-9,15-dioxoprostanoate. (5Z)-11alpha-Hydroxy-9,15-dioxoprostanoate + NADP+ <=> (5Z,13E)-11alpha-Hydroxy-9,15-dioxoprost-5,13-dienoate + NADPH + H+ (R04557, EC 1.3.1.48). Catalysed by prostaglandin reductase 3: 117480219; prostaglandin reductase 1: ptgr1; prostaglandin reductase 2: ptgr2.
* Prostaglandin E2 => Prostaglandin F2alpha. Prostaglandin F2alpha + NADP+ <=> Prostaglandin E2 + NADPH + H+ (R02581, EC 1.1.1.184, 1.1.1.189). Catalysed by carbonyl reductase 1: cbr1 (117487226).
* Prostaglandin H2 <=> Prostaglandin D2 (R02266, EC 5.3.99.2). Catalysed by prostaglandin-H2 D-isomerase: 117484000, 117484001, 117484002, zgc:153704 (117490435).
* Prostaglandin H2 <=> Prostaglandin I2 (R02267, EC 5.3.99.4). Catalysed by prostacyclin synthase: ptgis (117489918), 117489959.
* Prostaglandin H2 <=> Thromboxane A2 (R02268, EC 5.3.99.5). Catalysed by thromboxane-A synthase: tbxas1 (117491967).
* Prostaglandin H2 => Prostaglandin F2alpha. Thioredoxin + Prostaglandin H2 <=> Thioredoxin disulfide + Prostaglandin F2alpha (R09506, EC 1.11.1.20). Catalysed by prostamide/prostaglandin F2alpha synthase: prxl2b (117489381).
* Arachidonate => 15(S)-HPETE. Arachidonate + Oxygen <=> 15(S)-HPETE (R01593, EC 1.13.11.33). Catalysed by arachidonate 15-lipoxygenase (second type) / 8-lipoxygenase (S-type): 117470222, 117481933, 117481934, 117481940, 117481942, 117481962, 117481964, 117482229, 117482230, 117482231, 117482233, 117482284, 117482285, 117482287, 117482288, 117482289, 117482290, 117482291, 117482292.
* 15(S)-HPETE => (15S)-15-Hydroxy-5,8,11-cis-13-trans-eicosatetraenoate. 2 Glutathione + 15(S)-HPETE <=> Glutathione disulfide + (15S)-15-Hydroxy-5,8,11-cis-13-trans-eicosatetraenoate + H2O (R07035, EC 1.11.1.12). Catalysed by phospholipid-hydroperoxide glutathione peroxidase: 117488934, gpx4a (117496016).
* Arachidonate => 5(S)-HPETE. Arachidonate + Oxygen <=> 5(S)-HPETE (R01595, EC 1.13.11.34). Catalysed by arachidonate 5-lipoxygenase: alox5a (117499400).
* 5(S)-HPETE => Leukotriene A4. 5(S)-HPETE <=> Leukotriene A4 + H2O (R03058, EC 1.13.11.34). Catalysed by arachidonate 5-lipoxygenase: alox5a.
* Leukotriene A4 => Leukotriene B4. Leukotriene A4 + H2O <=> Leukotriene B4 (R03057, EC 3.3.2.6). Catalysed by leukotriene-A4 hydrolase: lta4h (117470939).
* Leukotriene B4 => 12-Keto-leukotriene B4. Leukotriene B4 + NAD+ <=> 12-Keto-leukotriene B4 + H+ + NADH (R03863, EC 1.3.1.48). Catalysed by prostaglandin reductase 3: 117480219; prostaglandin reductase 1: ptgr1; prostaglandin reductase 2: ptgr2.
* Leukotriene B4 => 12-Keto-leukotriene B4. Leukotriene B4 + NADP+ <=> 12-Keto-leukotriene B4 + H+ + NADPH (R03864, EC 1.3.1.48). Catalysed by prostaglandin reductase 3: 117480219; prostaglandin reductase 1: ptgr1; prostaglandin reductase 2: ptgr2.
* Leukotriene A4 => Leukotriene C4. Leukotriene A4 + Glutathione <=> Leukotriene C4 (R03059, EC 4.4.1.20). Catalysed by leukotriene-C4 synthase: 117486846, 117486852.
* Leukotriene C4 => Leukotriene D4. Leukotriene C4 + H2O <=> Leukotriene D4 + L-Glutamate (R09875, EC 3.4.19.14). Catalysed by gamma-glutamyltranspeptidase / glutathione hydrolase / leukotriene-C4 hydrolase: ggt1a (117473027), ggt5a (117473077), 117476274, 117476275, 117476591, 117476593, 117476634, 117476635, ggt5b (117476742).
* 5(S)-HPETE => 5(S)-HETE. 2 Glutathione + 5(S)-HPETE <=> Glutathione disulfide + 5(S)-HETE + H2O (R07034, EC 1.11.1.12). Catalysed by phospholipid-hydroperoxide glutathione peroxidase: 117488934, gpx4a.
* Arachidonate => 12(S)-HPETE. Arachidonate + Oxygen <=> 12(S)-HPETE (R01596, EC 1.13.11.31). Catalysed by arachidonate 12-lipoxygenase: alox12 (117497588).
* 12(S)-HPETE <=> Hepoxilin A3 (R07039, EC 5.4.4.7). Catalysed by hydroperoxy icosatetraenoate dehydratase/isomerase: 117470014, 117470056, 117470086, 117470100, 117492281, 117492340, 117492376, 117492377, 117492378, 117493656.
* 12(S)-HPETE <=> Hepoxilin B3 (R07040, EC 5.4.4.7). Catalysed by hydroperoxy icosatetraenoate dehydratase/isomerase: 117470014, 117470056, 117470086, 117470100, 117492281, 117492340, 117492376, 117492377, 117492378, 117493656.
* 12(S)-HPETE => 12(S)-HETE. 2 Glutathione + 12(S)-HPETE <=> Glutathione disulfide + 12(S)-HETE + H2O (R13043, EC 1.11.1.12). Catalysed by phospholipid-hydroperoxide glutathione peroxidase: 117488934, gpx4a.
* 12(S)-HPETE => 12-OxoETE. 12(S)-HPETE <=> 12-OxoETE + H2O (R13045, EC 4.2.1.152). Catalysed by hydroperoxy icosatetraenoate dehydratase/isomerase: 117470014, 117470056, 117470086, 117470100, 117492281, 117492340, 117492376, 117492377, 117492378, 117493656.
* 12(R)-HPETE => 12-OxoETE. 12(R)-HPETE <=> 12-OxoETE + H2O (R13044, EC 4.2.1.152). Catalysed by hydroperoxy icosatetraenoate dehydratase/isomerase: 117470014, 117470056, 117470086, 117470100, 117492281, 117492340, 117492376, 117492377, 117492378, 117493656.
* Arachidonate => 20-HETE. Arachidonate + [Reduced NADPH---hemoprotein reductase] + Oxygen <=> 20-HETE + [Oxidized NADPH---hemoprotein reductase] + H2O (R07041, EC 1.14.14.80). Catalysed by long-chain fatty acid omega-monooxygenase: cyp2u1 (117481692).
* Arachidonate => 19(S)-HETE. Arachidonate + [Reduced NADPH---hemoprotein reductase] + Oxygen <=> 19(S)-HETE + [Oxidized NADPH---hemoprotein reductase] + H2O (R07046, EC 1.14.14.80). Catalysed by long-chain fatty acid omega-monooxygenase: cyp2u1.
* 14,15-EET => 14,15-DHET. 14,15-EET + H2O <=> 14,15-DHET (R07108, EC 3.3.2.10). Catalysed by soluble epoxide hydrolase / lipid-phosphate phosphatase: ephx2 (117486807).
* 11,12-EET => 11,12-DHET. 11,12-EET + H2O <=> 11,12-DHET (R07109, EC 3.3.2.10). Catalysed by soluble epoxide hydrolase / lipid-phosphate phosphatase: ephx2.
* 8,9-EET => 8,9-DHET. 8,9-EET + H2O <=> 8,9-DHET (R07110, EC 3.3.2.10). Catalysed by soluble epoxide hydrolase / lipid-phosphate phosphatase: ephx2.
* 5,6-EET => 5,6-DHET. 5,6-EET + H2O <=> 5,6-DHET (R07111, EC 3.3.2.10). Catalysed by soluble epoxide hydrolase / lipid-phosphate phosphatase: ephx2.
* Arachidonate => 8(S)-HPETE. Arachidonate + Oxygen <=> 8(S)-HPETE (R07053, EC 1.13.11.-). Catalysed by arachidonate 15-lipoxygenase (second type) / 8-lipoxygenase (S-type): 117470222, 117481933, 117481934, 117481940, 117481942, 117481962, 117481964, 117482229, 117482230, 117482231, 117482233, 117482284, 117482285, 117482287, 117482288, 117482289, 117482290, 117482291, 117482292.

This pathway is Arachidonic acid metabolism - Trematomus bernacchii (emerald rockcod).
KEGG pathway tben00590
Class: Metabolism > Lipid metabolism
